One subsystem of AGORA2 Bacteroides thetaiotaomicron ERR1022331, a genome-scale metabolic model of Bacteroides thetaiotaomicron ERR1022331, version 2.01: 18 reactions and 34 genes.

- N-acetyl-D-galactosamine + ATP -> N-Acetyl-D-galactosamine 6-phosphate + ADP + H+ in the cytosol. N-acetylgalactosamine kinase (6-phosphate) (EC 2.7.1.157), no gene assigned.
- N-Acetyl-D-galactosamine 6-phosphate + H2O -> Acetate + D-galactosamine-6-phosphate in the cytosol. N-acetylgalactosamine-6-phosphate amidohydrolase (EC 3.5.1.25), no gene assigned.
- D-galactosamine-6-phosphate + H2O -> Ammonium + D-Tagatose 6-phosphate in the cytosol. Galactosamine-6-phosphate deaminase, no gene assigned.
- N,N-diacetylchitobiose + H2O <-> 2 N-acetyl-D-glucosamine in the cytosol. Hexosaminidase (EC 3.2.1.52), encoded by ERR1022331.contigs.RAST.CDS.1082 or ERR1022331.contigs.RAST.CDS.2082 or ERR1022331.contigs.RAST.CDS.3122 or ERR1022331.contigs.RAST.CDS.1813 or ERR1022331.contigs.RAST.CDS.2340 or ERR1022331.contigs.RAST.CDS.1081 or ERR1022331.contigs.RAST.CDS.2088 or ERR1022331.contigs.RAST.CDS.3905 or ERR1022331.contigs.RAST.CDS.3688 or ERR1022331.contigs.RAST.CDS.3063 or ERR1022331.contigs.RAST.CDS.1124.
- N-acetyl-D-glucosamine <-> N-acetyl-D-mannosamine in the cytosol. N-Acetylglucosamine 2-Epimerase (EC 5.1.3.8), encoded by ERR1022331.contigs.RAST.CDS.189 or ERR1022331.contigs.RAST.CDS.171 or ERR1022331.contigs.RAST.CDS.85 or ERR1022331.contigs.RAST.CDS.3912.
- N-acetyl-D-mannosamine + H2O + Phosphoenolpyruvate -> N-acetylneuraminate + phosphate in the cytosol. N-acetylneuraminate synthase (EC 2.5.1.56, 4.1.3.19), encoded by ERR1022331.contigs.RAST.CDS.160.
- H2O + UDP-N-acetyl-alpha-D-glucosamine(2-) <-> N-acetyl-D-mannosamine + H+ + UDP in the cytosol. UDP-N-acetyl-D-glucosamine 2-epimerase (Hydrolysis) (EC 3.2.1.183, 5.1.3.14, 5.1.3.7), encoded by ERR1022331.contigs.RAST.CDS.4765 or ERR1022331.contigs.RAST.CDS.108 or ERR1022331.contigs.RAST.CDS.391 or ERR1022331.contigs.RAST.CDS.2460 or ERR1022331.contigs.RAST.CDS.207.
- N-acetyl-D-glucosamine + ATP -> N-acetyl-D-glucosamine 6-phosphate(2-) + ADP + H+ in the cytosol. N-Acetylglucosamine Kinase (EC 2.7.1.59), no gene assigned.
- N-acetyl-D-glucosamine 6-phosphate(2-) + H2O -> Acetate + D-Glucosamine 6-phosphate in the cytosol. N-Acetylglucosamine-6-Phosphate Deacetylase (EC 3.5.1.25), encoded by ERR1022331.contigs.RAST.CDS.1970 or ERR1022331.contigs.RAST.CDS.1971 or ERR1022331.contigs.RAST.CDS.3896.
- D-Glucosamine 6-phosphate + H2O -> D-Fructose 6-phosphate + Ammonium in the cytosol. Glucosamine-6-Phosphate Deaminase (EC 3.5.99.6), encoded by (ERR1022331.contigs.RAST.CDS.4227 or ERR1022331.contigs.RAST.CDS.3895 or ERR1022331.contigs.RAST.CDS.1394) or ERR1022331.contigs.RAST.CDS.3908.
- D-Fructose 6-phosphate + L-glutamine -> D-Glucosamine 6-phosphate + L-glutamate in the cytosol. Glutamine-Fructose-6-Phosphate Transaminase (EC 2.6.1.16), encoded by ERR1022331.contigs.RAST.CDS.3749.
- ATP + D-Glucosamine -> ADP + D-Glucosamine 6-phosphate + H+ in the cytosol. Hexokinase (D-Glucosamine:ATP) (EC 2.7.1.1, 2.7.1.8), no gene assigned.
- N-Acetyl-D-glucosamine 1-phosphate + H+ + UTP -> Diphosphate + UDP-N-acetyl-alpha-D-glucosamine(2-) in the cytosol. UDP-N-Acetylglucosamine Diphosphorylase (EC 2.7.7.23), no gene assigned.
- UDP-N-acetyl-alpha-D-glucosamine(2-) <-> UDP-N-acetyl-D-mannosamine in the cytosol. UDP-N-acetylglucosamine 2-epimerase (EC 5.1.3.14), encoded by ERR1022331.contigs.RAST.CDS.4765 or ERR1022331.contigs.RAST.CDS.108 or ERR1022331.contigs.RAST.CDS.391 or ERR1022331.contigs.RAST.CDS.2460 or ERR1022331.contigs.RAST.CDS.207.
- H2O + 2 NAD+ + UDP-N-acetyl-D-mannosamine -> 3 H+ + 2 NADH + UDP-N-acetyl-D-mannosaminouronate in the cytosol. UDP-N-acetyl-D-mannosamine oxidoreductase (EC 1.1.1.336), encoded by ERR1022331.contigs.RAST.CDS.4764.
- UDP-N-acetyl-alpha-D-glucosamine(2-) <-> UDP-N-acetyl-D-galactosamine(2-) in the cytosol. UDP-N-Acetylglucosamine 4-Epimerase (EC 5.1.3.7), encoded by ERR1022331.contigs.RAST.CDS.2030.
- (R)-3-Hydroxytetradecanoyl-[acyl-carrier protein] + UDP-N-acetyl-alpha-D-glucosamine(2-) <-> acyl carrier protein + UDP-3-O-(3-hydroxytetradecanoyl)-N-acetylglucosamine in the cytosol. UDP-N-acetylglucosamine acyltransferase (EC 2.3.1.129), encoded by ERR1022331.contigs.RAST.CDS.2833 or ERR1022331.contigs.RAST.CDS.4010.
- Phosphoenolpyruvate + UDP-N-acetyl-alpha-D-glucosamine(2-) <-> phosphate + UDP-N-acetyl-3-O-(1-carboxyvinyl)-D-glucosamine in the cytosol. UDP-N-acetylglucosamine 1-carboxyvinyltransferase (EC 2.5.1.7), encoded by ERR1022331.contigs.RAST.CDS.1485.

Genes: ERR1022331.contigs.RAST.CDS.189, ERR1022331.contigs.RAST.CDS.171, ERR1022331.contigs.RAST.CDS.85, ERR1022331.contigs.RAST.CDS.3912, ERR1022331.contigs.RAST.CDS.160, ERR1022331.contigs.RAST.CDS.1970, ERR1022331.contigs.RAST.CDS.1971, ERR1022331.contigs.RAST.CDS.3896, ERR1022331.contigs.RAST.CDS.1082, ERR1022331.contigs.RAST.CDS.2082, ERR1022331.contigs.RAST.CDS.3122, ERR1022331.contigs.RAST.CDS.1813, ERR1022331.contigs.RAST.CDS.2340, ERR1022331.contigs.RAST.CDS.1081, ERR1022331.contigs.RAST.CDS.2088, ERR1022331.contigs.RAST.CDS.3905, ERR1022331.contigs.RAST.CDS.3688, ERR1022331.contigs.RAST.CDS.3063, ERR1022331.contigs.RAST.CDS.1124, ERR1022331.contigs.RAST.CDS.4227, ERR1022331.contigs.RAST.CDS.3895, ERR1022331.contigs.RAST.CDS.1394, ERR1022331.contigs.RAST.CDS.3908, ERR1022331.contigs.RAST.CDS.3749, ERR1022331.contigs.RAST.CDS.4764, ERR1022331.contigs.RAST.CDS.4765, ERR1022331.contigs.RAST.CDS.108, ERR1022331.contigs.RAST.CDS.391, ERR1022331.contigs.RAST.CDS.2460, ERR1022331.contigs.RAST.CDS.207, ERR1022331.contigs.RAST.CDS.2030, ERR1022331.contigs.RAST.CDS.2833, ERR1022331.contigs.RAST.CDS.4010, ERR1022331.contigs.RAST.CDS.1485

Subsystem: Aminosugar metabolism